Organism: Mesobacillus zeae. Proteins placed by automatic annotation (unreviewed entries).

Sub-pathway: L-histidine from 5-phospho-alpha-D-ribose 1-diphosphate
Step 1 of 9: ATP phosphoribosyltransferase (EC 2.4.2.17). Genes: hisG (D1970_11505, A0A398B563)
  1-(5-phospho-beta-D-ribosyl)-ATP + diphosphate = 5-phospho-alpha-D-ribose 1-diphosphate + ATP [RHEA:18473]
Step 3 of 9: phosphoribosyl-AMP cyclohydrolase (EC 3.5.4.19); phosphoribosyl-ATP diphosphatase (EC 3.6.1.31). Genes: hisI (D1970_11535, A0A398BBG1)
  1-(5-phospho-beta-D-ribosyl)-5'-AMP + H2O = 1-(5-phospho-beta-D-ribosyl)-5-[(5-phospho-beta-D-ribosylamino)methylideneamino]imidazole-4-carboxamide [RHEA:20049]
  1-(5-phospho-beta-D-ribosyl)-ATP + H2O = 1-(5-phospho-beta-D-ribosyl)-5'-AMP + diphosphate + H(+) [RHEA:22828]
Step 4 of 9: 1-(5-phosphoribosyl)-5-[(5-phosphoribosylamino)methylideneamino]imidazole-4-carboxamide isomerase (EC 5.3.1.16). Genes: hisA (D1970_11525, A0A398B5Y5)
  1-(5-phospho-beta-D-ribosyl)-5-[(5-phospho-beta-D-ribosylamino)methylideneamino]imidazole-4-carboxamide = 5-[(5-phospho-1-deoxy-D-ribulos-1-ylimino)methylamino]-1-(5-phospho-beta-D-ribosyl)imidazole-4-carboxamide [RHEA:15469]
Step 5 of 9: imidazole glycerol-phosphate synthase (EC 4.3.2.10). Genes: hisF (D1970_11530, A0A398B529)
  5-[(5-phospho-1-deoxy-D-ribulos-1-ylimino)methylamino]-1-(5-phospho-beta-D-ribosyl)imidazole-4-carboxamide + L-glutamine = D-erythro-1-(imidazol-4-yl)glycerol 3-phosphate + 5-amino-1-(5-phospho-beta-D-ribosyl)imidazole-4-carboxamide + L-glutamate + H(+) [RHEA:24793]
Step 5 of 9: imidazole glycerol-phosphate synthase (EC 4.3.2.10); glutaminase (EC 3.5.1.2). Genes: hisH (D1970_11520, A0A398BAQ9)
  5-[(5-phospho-1-deoxy-D-ribulos-1-ylimino)methylamino]-1-(5-phospho-beta-D-ribosyl)imidazole-4-carboxamide + L-glutamine = D-erythro-1-(imidazol-4-yl)glycerol 3-phosphate + 5-amino-1-(5-phospho-beta-D-ribosyl)imidazole-4-carboxamide + L-glutamate + H(+) [RHEA:24793]
  L-glutamine + H2O = L-glutamate + NH4(+) [RHEA:15889]
Step 6 of 9: imidazoleglycerol-phosphate dehydratase (EC 4.2.1.19). Genes: hisB (D1970_11515, A0A398B4H8)
  D-erythro-1-(imidazol-4-yl)glycerol 3-phosphate = 3-(imidazol-4-yl)-2-oxopropyl phosphate + H2O [RHEA:11040]
Step 7 of 9: histidinol-phosphate transaminase (EC 2.6.1.9). Genes: hisC (D1970_18650, A0A398AYC1), hisC (D1970_02460, A0A398BEM8)
  L-histidinol phosphate + 2-oxoglutarate = 3-(imidazol-4-yl)-2-oxopropyl phosphate + L-glutamate [RHEA:23744]
Step 8 of 9: histidinol-phosphatase (EC 3.1.3.15). Genes: hisJ (D1970_16520, A0A398AZX7), D1970_05235 (A0A398BHZ9)
  L-histidinol phosphate + H2O = L-histidinol + phosphate [RHEA:14465]
Step 9 of 9: histidinol dehydrogenase (EC 1.1.1.23). Genes: hisD (D1970_11510, A0A398B807)
  L-histidinol + 2 NAD(+) + H2O = L-histidine + 2 NADH + 3 H(+) [RHEA:20641]

Not placed at a step:
Other members. Genes: hisZ (D1970_11500, A0A398BB84)

Pathway: L-histidine biosynthesis (amino-acid biosynthesis) in Mesobacillus zeae.
